Carbohydrate-active enzymes of one genome, by CAZy family (locus or protein name [GenBank protein]).
Glycoside Hydrolases (GH) in 44 proteins; GlycosylTransferases (GT) in 45 proteins; Carbohydrate Esterases (CE) in 15 proteins; Carbohydrate-Binding Modules (CBM) in 9 proteins

GH3
  MSHO_18090 (BglS) (fragment) [BBX56464.1]
  MSHO_18890 (LpqI) [BBX56544.1]
  MSHO_18080 (fragment) [BBX56463.1]
GH5
  MSHO_56700 [BBX60325.1]
GH6
  MSHO_11730 (Cela1) [BBX55828.1]
GH13
  MSHO_00580 (GlgE) [BBX54713.1]
  MSHO_31010 (AglA) (fragment) [BBX57756.1]
  MSHO_35990 (TreY) [BBX58254.1]
  MSHO_41170 (fragment) [BBX58772.1]
  MSHO_13740 (TreS) [BBX56029.1]
  MSHO_41200 (fragment) [BBX58775.1]
GH15
  MSHO_32200 (fragment) [BBX57875.1]
  MSHO_32210 (fragment) [BBX57876.1]
GH16
  MSHO_43330 [BBX58988.1]
  MSHO_19780 [BBX56633.1]
GH18
  MSHO_51760 [BBX59831.1]
GH29
  MSHO_42580 [BBX58913.1]
GH38
  MSHO_27650 [BBX57420.1]
GH57
  MSHO_55680 [BBX60223.1]
GH65
  MSHO_35010 [BBX58156.1]
  MSHO_29770 [BBX57632.1]
GH65+CBM32
  MSHO_52880 (fragment) [BBX59943.1]
GH76
  MSHO_23930 [BBX57048.1]
GH77
  MSHO_39810 (MalQ) [BBX58636.1]
GH92
  MSHO_27250 (fragment) [BBX57380.1]
  MSHO_27220 (fragment) [BBX57377.1]
GH178
  MSHO_43560 (fragment) [BBX59011.1]
GH183
  MSHO_38700 [BBX58525.1]
  MSHO_10370 [BBX55692.1]
GHnc
  MSHO_31460 (RpfE) [BBX57801.1]
  MSHO_41600 (RpfC) [BBX58815.1]
  MSHO_02520 (LpqU) [BBX54907.1]
  MSHO_15690 [BBX56224.1]
  MSHO_02730 (RpfB) [BBX54928.1]
  MSHO_61570 [BBX60812.1]
  MSHO_43770 [BBX59032.1]
  MSHO_43500 [BBX59005.1]
  MSHO_00040 (fragment) [BBX54659.1]
  MSHO_00050 (fragment) [BBX54660.1]
GT1
  MSHO_35700 [BBX58225.1]
  MSHO_54880 [BBX60143.1]
  MSHO_52140 [BBX59869.1]
GT2
  MSHO_35680 [BBX58223.1]
  MSHO_08730 [BBX55528.1]
  MSHO_08890 (Glft1) [BBX55544.1]
  MSHO_60340 (WbbL) [BBX60689.1]
  MSHO_06340 [BBX55289.1]
  MSHO_35660 (Wbbl2) [BBX58221.1]
  MSHO_44240 [BBX59079.1]
  MSHO_26450 [BBX57300.1]
  MSHO_08390 [BBX55494.1]
  MSHO_05920 (fragment) [BBX55247.1]
  MSHO_28130 (MftF) [BBX57468.1]
GT4
  MSHO_03190 (fragment) [BBX54974.1]
  MSHO_26630 (Pimb_1) [BBX57318.1]
  MSHO_39300 (fragment) [BBX58585.1]
  MSHO_18680 [BBX56523.1]
  MSHO_50680 (PimA) [BBX59723.1]
  MSHO_03180 (fragment) [BBX54973.1]
  MSHO_46440 (Pimb_2) [BBX59299.1]
  MSHO_55690 [BBX60224.1]
  MSHO_15440 (GlgA) [BBX56199.1]
  MSHO_25580 (MshA) [BBX57213.1]
  MSHO_38300 (fragment) [BBX58485.1]
GT20
  MSHO_04400 (OtsA) [BBX55095.1]
GT26
  MSHO_02980 [BBX54953.1]
GT28
  MSHO_45940 (MurG) [BBX59249.1]
GT35
  MSHO_38440 (fragment) [BBX58499.1]
  MSHO_38450 (fragment) [BBX58500.1]
  MSHO_00570 (GlgP) [BBX54712.1]
GT39
  MSHO_02870 (PmT) [BBX54942.1]
GT51
  MSHO_10870 (Pona2) [BBX55742.1]
  MSHO_07340 (Pona1) [BBX55389.1]
GT53
  MSHO_08610 (EmbB) [BBX55516.1]
  MSHO_08620 (EmbA) [BBX55517.1]
  MSHO_08630 (EmbC) [BBX55518.1]
GT81
  MSHO_15400 [BBX56195.1]
GT83
  MSHO_36720 [BBX58327.1]
GT85
  MSHO_08640 (AftA) [BBX55519.1]
GT87
  MSHO_14900 (PimE) [BBX56145.1]
  MSHO_46360 (fragment) [BBX59291.1]
GT89
  MSHO_08420 (AftB) [BBX55497.1]
GT119
  MSHO_45950 (FtsW) [BBX59250.1]
  MSHO_07120 (RodA) [BBX55367.1]
CE1
  MSHO_20440 (fragment) [BBX56699.1]
  MSHO_41700 (fragment) [BBX58825.1]
  MSHO_08450 (Mpt51) [BBX55500.1]
  MSHO_13770 (FbpC) [BBX56032.1]
  MSHO_08430 (FbpA) [BBX55498.1]
  MSHO_41710 (fragment) [BBX58826.1]
CE4
  MSHO_01440 [BBX54799.1]
CE5
  MSHO_43380 (Cut2) [BBX58993.1]
  MSHO_29020 (Cut3) [BBX57557.1]
  MSHO_09960 (Cut5) (fragment) [BBX55651.1]
  MSHO_36460 (fragment) [BBX58301.1]
  MSHO_29010 (Cut4) [BBX57556.1]
CE9
  MSHO_30360 (NagA) [BBX57691.1]
CE14
  MSHO_14800 (MshB) [BBX56135.1]
  MSHO_01580 (McA) [BBX54813.1]
CBM2
  MSHO_43730 [BBX59028.1]
CBM2+CBM2
  MSHO_58190 [BBX60474.1]
CBM2+CBM2+GH18
  MSHO_14710 [BBX56126.1]
CBM48+GH13
  MSHO_35980 (TreZ) [BBX58253.1]
  MSHO_36000 (Glgx_1) [BBX58255.1]
  MSHO_00590 (GlgB) [BBX54714.1]
  MSHO_49360 (Glgx_2) [BBX59591.1]
CBM50
  MSHO_31490 [BBX57804.1]

This is Mycobacterium shottsii JCM 12657.